Carbohydrates and related molecules in Sunxiuqinia dokdonensis DH1
Subsystem of EMBL GEMs Sunxiuqinia dokdonensis DH1, a genome-scale metabolic model of Sunxiuqinia dokdonensis DH1. It holds 5 reactions and 4 genes.
The model file names no subsystems; reactions are grouped by the subsystem or pathway that their identifiers have in BiGG, VMH, KEGG or MetaCyc, so a group may be only a fragment of its pathway.

reaction | equation | compartment | EC | gene rule | PMID
Arabinose reductase | L-Arabinose + H+ + Nicotinamide adenine dinucleotide phosphate - reduced <-> Nicotinamide adenine dinucleotide phosphate + L Arabinitol | cytosol | 1.1.1.2, 1.1.1.21 | WP_053188825.1 | -
Gluconokinase | ATP + D Gluconate -> 6-Phospho-D-gluconate + ADP + H+ | cytosol | 2.7.1.12 | - | -
Alpha N arabinofuranosidase | 3 H2O + Alpha L Arabinan -> 3 L-Arabinose | extracellular space | - | WP_053180131.1 or WP_082326599.1 | -
Methyl cis aconitase | 2-Methylcitrate <-> Methylisocitrate | cytosol | - | - | -
B phosphoglucomutase | Beta D glucose 6 phosphate <-> Beta D Glucose 1 phosphate | cytosol | 5.4.2.6 | WP_053185275.1 | -